Solute transport > carrier-mediated transport > MOP superfamily > lipid-linked oligosaccharide transporter (RFT)
Oryza sativa Kitaake, MapMan bin assignment (PLAZA 5.0)

Identifier: 24.2.4.2
Parent bin: Solute transport > carrier-mediated transport > MOP superfamily

Genes assigned to this bin (1):
- OsKitaake07g143900
